A KEGG organism pathway
Organism: Dermacoccus abyssi (Prokaryotes > Bacteria > Actinomycetota > Dermacoccus)
Projected from a reference pathway through KEGG orthologs, so not all of it need apply to this organism.

Genes
FV141_11895: Ku protein [K10979]
FV141_11900: DNA ligase [K01971; EC 6.5.1.1]
FV141_11905: ATP-dependent DNA ligase [K01971; EC 6.5.1.1]

This pathway is Non-homologous end-joining - Dermacoccus abyssi.
KEGG pathway day03450
Class: Genetic Information Processing > Replication and repair
